A KEGG organism pathway
Organism: Telmatocola sphagniphila (Prokaryotes > Bacteria > Planctomycetota > Telmatocola)
Derived from the reference map by orthology, which does not show that the pathway is active here.

[Reactions]
Isopenicillin N <=> Penicillin N (R04147, EC 5.1.1.17). Catalysed by isopenicillin-N epimerase: KIH39_02625.
Cephalosporin C => Deacetylcephalosporin C. Cephalosporin C + H2O <=> Deacetylcephalosporin C + Acetate (R03062, EC 3.1.1.41). Catalysed by cephalosporin-C deacetylase: KIH39_04565.

[Compounds on the reference map, across all species]
L-Cysteine; L-Valine; Penicillin; Cephalosporin C; L-2-Aminoadipate; 6-Aminopenicillanate; Deacetylcephalosporin C; (7R)-7-(5-Carboxy-5-oxopentanoyl)aminocephalosporinate; delta-(L-2-Aminoadipyl)-L-cysteinyl-D-valine; Isopenicillin N; Penicillin N; Deacetoxycephalosporin C; Cephamycin C; Penicilloic acid; O-Carbamoyl-deacetylcephalosporin C; 7a-Hydroxy-O-carbamoyl-deacetylcephalosporin C; 7-Aminocephalosporanic acid; (7R)-7-(4-Carboxybutanamido)cephalosporanate

Name of this pathway: Penicillin and cephalosporin biosynthesis - Telmatocola sphagniphila
KEGG pathway tsph00311
Class: Metabolism > Biosynthesis of other secondary metabolites

Penicillins (Penams) and cephalosporins (cephems) are beta-lactam antibiotics containing 6-aminopenicillanate (6-APA) and 7-aminocephalosporanate (7-ACA) nuclei, respectively. 6-APA and 7-ACA are key intermediates for a variety of semisynthetic penicillin and cephalosporin derivatives. Penicillins are produced only by fungi, while cephalosporins (including cephamycins) are produced by fungi and bacteria. Both antibiotics are synthesized from L-2-aminoadipate, L-cysteine and L-valine through a common pathway. It starts with the condensation of these three amino acids by the non-ribosomal peptide synthetase to form the tripeptide delta-(L-2-aminoadipyl)-L-cysteinyl-D-valine (ACV). The linear ACV tripeptide is then converted to bicyclic isopenicillin N by isopenicillin N synthase, in which the beta-lactam ring is formed. Isopenicillin N is the branch point of penicillin and cephalosporin pathways.

[Related pathways]
Lysine degradation
